Tyrosine metabolism in Streptococcus constellatus subsp pharyngis SK1060
Subsystem of AGORA2 Streptococcus constellatus subsp pharyngis SK1060, a genome-scale metabolic model of Streptococcus constellatus subsp pharyngis SK1060, version 2.01. It holds 4 reactions and 14 genes.

reaction | equation | compartment | EC | gene rule | PMID
34DHOXPEGOX: 3, 4-Dihydroxyphenylethyleneglycol:NAD+ Oxidoreductase | 3,4-Dihydroxymandelaldehyde + H+ + NADH ⇌ 3,4-Dihydroxyphenylethyleneglycol + NAD+ | cytosol | 1.1.1.1 | g.23362.CDS.2318 or g.23362.CDS.874 or g.23362.CDS.2000 or g.23362.CDS.2026 or g.23362.CDS.2063 or g.23362.CDS.760 | -
PPND: prephenate dehydrogenase | NAD+ + Prephenate → 3-(4-hydroxyphenyl)pyruvate + CO2 + NADH | cytosol | 1.3.1.12 | 1035184.3.peg.1058 or 1035184.3.peg.1059 | -
TYRTA: Tyrosine Transaminase | 2-Oxoglutarate + L-tyrosine ⇌ 3-(4-hydroxyphenyl)pyruvate + L-glutamate | cytosol | 2.6.1.1, 2.6.1.5, 2.6.1.57, 2.6.1.9 | ((g.23362.CDS.580 or g.23362.CDS.1329 or g.23362.CDS.822)) or ((g.23362.CDS.2137)) | -
PPND2: PrephenateNADP+ oxidoreductase(decarboxylating) | NADP+ + Prephenate → 3-(4-hydroxyphenyl)pyruvate + CO2 + NADPH | cytosol | 1.3.1.13 | g.23362.CDS.1439 or g.23362.CDS.1174 | -

Genes: g.23362.CDS.2318, g.23362.CDS.874, g.23362.CDS.2000, g.23362.CDS.2026, g.23362.CDS.2063, g.23362.CDS.760, 1035184.3.peg.1058, 1035184.3.peg.1059, g.23362.CDS.1439, g.23362.CDS.1174, g.23362.CDS.580, g.23362.CDS.1329, g.23362.CDS.822, g.23362.CDS.2137